Phospholipid metabolism in Luteimicrobium subarcticum

Class: Lipid metabolism. Proteins placed by automatic annotation (unreviewed entries).

Other members. Genes: CLV34_2769 (A0A2M8W3S3), CLV34_0222 (A0A2M8WU54)
